EMBL GEMs Desulforhopalus singaporensis DSM 12130, a genome-scale metabolic model of Desulforhopalus singaporensis DSM 12130: subsystems with one or two reactions
The model file names no subsystems; reactions are grouped by the subsystem or pathway that their identifiers have in BiGG, VMH, KEGG or MetaCyc, so a group may be only a fragment of its pathway.

1. HPA permease
   H+ [periplasm] + 3 Hydroxyphenylacetic acid [periplasm] -> H+ [cytosol] + 3 Hydroxyphenylacetic acid [cytosol]
   Genes: WP_092225179.1
2. HPA monooxygenase, EC 1.14.14.9
   H+ + NADH + O2 + 3 Hydroxyphenylacetic acid -> H2O + NAD+ + 3-4-Dihydroxyphenylacetate  (cytosol)
Subsystem: Aromatic Acid Breakdown

1. 3-oxoadipyl-CoA thiolase, EC 2.3.1.174
   CoA + 3-Oxoadipyl-CoA -> Acetyl-CoA + Succinyl-CoA  (cytosol)
   Genes: WP_092221542.1 or WP_092225711.1 or WP_092225739.1
Subsystem: Benzoate degradation

1. Phosphoacetylglucosamine mutase, EC 5.4.2.3
   N-Acetyl-D-glucosamine 6-phosphate <-> N-Acetyl-D-glucosamine 1-phosphate  (cytosol)
Subsystem: Aminosugars metabolism

1. Acetolactate decarboxylase, EC 4.1.1.5
   (S)-2-Acetolactate + H+ -> CO2 + R Acetoin  (cytosol)
Subsystem: Carbohydrate Metabolism

1. Acetoin dehydrogenase
   CoA + NAD+ + R Acetoin -> Acetaldehyde + Acetyl-CoA + H+ + NADH  (cytosol)
   Genes: WP_092221886.1 and WP_092225983.1 and WP_092225993.1 and WP_092226137.1
Subsystem: Alternate Carbon, Butanediol Metabolism

1. Acylphosphatase (2), EC 3.6.1.7
   Acetyl phosphate + H2O -> Acetate + H+ + Phosphate  (cytosol)
   Genes: WP_092225015.1
Subsystem: Pyruvate Met

1. Adenylate kinase (Inorganic triphosphate), EC 2.7.4.3
   AMP + Inorganic triphosphate <-> ADP + Diphosphate  (cytosol)
   Genes: WP_092219294.1
2. CTP synthase  NH3, EC 6.3.4.2
   ATP + Ammonium + UTP -> ADP + CTP + 2 H+ + Phosphate  (cytosol)
   Genes: WP_092219633.1
Subsystem: Nucleotide Metabolism

1. Adenylate kinase (d form)
   DAMP + DATP <-> 2 DADP  (cytosol)
   Genes: WP_092219294.1
2. Sulfate adenylyltransferase, EC 2.7.7.4
   ATP + H+ + Sulfate -> Adenosine 5'-phosphosulfate + Diphosphate  (cytosol)
   Genes: WP_092222479.1 or WP_092225145.1
Subsystem: Nucleotides

1. Adenosine kinase
   Adenosine + GTP -> AMP + GDP + H+  (cytosol)
   Genes: WP_092222968.1
2. Adenosine kinase
   Adenosine + DGTP -> AMP + DGDP + H+  (cytosol)
   Genes: WP_092222968.1
Subsystem: Purine synthesis

1. Peroxidase (multiple substrates), EC 1.11.1.7
   Hydrogen peroxide + Methanol -> Formaldehyde + 2 H2O  (cytosol)
   Genes: WP_092224628.1
2. Aldehyde dehydrogenase  formaldehyde  NAD, EC 1.2.1.46
   Formaldehyde + H2O + NAD+ -> Formate + 2 H+ + NADH  (cytosol)
   Genes: WP_092219422.1
Subsystem: Redox Metabolism

1. Aldehyde dehydrogenase (indole-3-acetaldehyde, NAD), EC 1.2.1.3
   H2O + NAD+ + Indole 3 acetaldehyde -> 2 H+ + NADH + Indole 3 acetate  (cytosol)
2. Tryptophan transaminase, EC 2.6.1.27
   2-Oxoglutarate + L-Tryptophan <-> L-Glutamate + Indolepyruvate  (cytosol)
   Genes: WP_092221482.1 or WP_092226284.1
Subsystem: Tryptophan metabolism

1. S-adenosylmethione:2-demthylmenaquinone methyltransferase (menaquinone 8)
   2-Demethylmenaquinone 8 + S-Adenosyl-L-methionine + H+ -> S-Adenosyl-L-homocysteine + Menaquinol 8  (cytosol)
   Genes: WP_092224935.1
Subsystem: Ubiquinone Biosynthesis

1. B alanine pyruvate aminotransferase, EC 2.6.1.18
   Beta-Alanine + Pyruvate <-> L-Alanine + Malonate semialdehyde  (cytosol)
Subsystem: beta-Alanine metabolism

1. Betaine-aldehyde dehydrogenase, EC 1.2.1.8
   Betaine aldehyde + H2O + NADP+ -> Glycine betaine + 2 H+ + NADPH  (cytosol)
2. CHOLINE-SULFATASE-RXN, EC 3.1.6.6
   H2O + Choline sulfate -> Choline + H+ + Sulfate  (cytosol)
   Genes: WP_092226021.1
Subsystem: Alternate Carbon and Nitrogen source, Amines and Polyamines Metabolism

1. R R  butanediol dehydrogenase, EC 1.1.1.4
   NAD+ + R R 2 3 Butanediol <-> H+ + NADH + R Acetoin  (cytosol)
   Genes: WP_092224065.1
2. HCO3 equilibration reaction, EC 4.2.1.1
   CO2 + H2O <-> H+ + Bicarbonate  (cytosol)
   Genes: none (spontaneous)
Subsystem: Butanoate metabolism

1. C180SN
   Acetoacetyl-ACP + 23 H+ + 7 Malonyl-[acyl-carrier protein] + 16 NADPH -> 7 Acyl carrier protein + 7 CO2 + 8 H2O + 16 NADP+ + Octadecanoyl-ACP (n-C18:0ACP)  (cytosol)
   Genes: WP_092219595.1 and WP_092221472.1 and WP_092224132.1 and WP_092224142.1
2. KAS HP2
   2 H+ + Malonyl-[acyl-carrier protein] + NADPH + Palmitoyl-ACP (n-C16:0ACP) -> (R)-3-Hydroxyoctadecanoyl-[acyl-carrier protein] + Acyl carrier protein + CO2 + NADP+  (cytosol)
   Genes: WP_092219595.1 and WP_092221472.1 and WP_092224132.1 and WP_092224142.1
Subsystem: Fatty acid synthesis

1. Choline dehydrogenase  FAD dependent, EC 1.1.99.1
   Choline + FAD -> Betaine aldehyde + FADH2  (cytosol)
   Genes: WP_092225930.1
Subsystem: Other function

1. 2-dehydro-3-deoxy-D-gluconate transport via proton symport, reversible
   2-Dehydro-3-deoxy-D-gluconate [extracellular space] + H+ [extracellular space] <-> 2-Dehydro-3-deoxy-D-gluconate [cytosol] + H+ [cytosol]
2. D sorbitol transport in via proton symport
   H+ [extracellular space] + D-Sorbitol [extracellular space] -> H+ [cytosol] + D-Sorbitol [cytosol]
Subsystem: Secondary transporters

1. Deoxyguanosine kinase, EC 2.7.1.113, 2.7.1.145, 2.7.1.74
   ATP + Deoxyguanosine -> ADP + DGMP + H+  (cytosol)
Subsystem: Purine metabolism

1. Dihydroneopterin aldolase
   Dihydroneopterin -> Glycolaldehyde + 2 Amino 4 hydroxy 6 hydroxymethyl 7 8 dihydropteridine  (cytosol)
2. Dihydropteroate synthase
   4-Aminobenzoate + 2 Amino 4 hydroxy 6 hydroxymethyl 7 8 dihydropteridine -> Dihydropteroate + H2O  (cytosol)
   Genes: WP_092221141.1
Subsystem: Folate biosynthesis

1. Formate dehydrogenase, EC 1.2.1.2
   Formate + NAD+ -> CO2 + NADH  (cytosol)
   Genes: WP_092220350.1 and WP_092225836.1
Subsystem: Methane metabolism

1. Formate Dehydrogenase(Ferredoxin dependent)
   CO2 + H+ + Ferredoxin (reduced form 4:2) -> Formate + Ferredoxin (oxidized form 4:2)  (cytosol)
   Genes: WP_092218569.1 or WP_092224575.1
2. 5,10-methylenetetrahydrofolate reductase (Ferredoxin) Electron bifurcating
   H+ + 5,10-Methylenetetrahydrofolate + 2 NADH + Ferredoxin (oxidized form 4:2) <-> 5-Methyltetrahydrofolate + 2 NAD+ + Ferredoxin (reduced form 4:2)  (cytosol)
   Genes: WP_092220757.1 and WP_092224597.1
Subsystem: Wood Ljungadhl Pathway

1. FMN dependent monooxygenase  taurine
   O2 + Taurine + Flavin mononucleotide reduced -> FMN + H+ + H2O + Sulfite + Aminoacetaldehyde  (cytosol)
Subsystem: Phosphate and sulfur

1. FMN reductase  NADPH dependent
   FMN + H+ + NADPH -> NADP+ + Flavin mononucleotide reduced  (cytosol)
   Genes: WP_092226016.1
Subsystem: Membrane bioenergetics

1. D-galactarte transport via proton symport, reversible
   D-Galactarate [extracellular space] + H+ [extracellular space] <-> D-Galactarate [cytosol] + H+ [cytosol]
2. 3-hydroxycinnamic acid transport via proton symport, reversible
   3-hydroxycinnamic acid [extracellular space] + H+ [extracellular space] <-> 3-hydroxycinnamic acid [cytosol] + H+ [cytosol]
   Genes: WP_092220424.1
Subsystem: Putative Transporters

1. Glycine-cleavage complex, EC 1.4.4.2
   Glycine + H+ + Lipoylprotein -> CO2 + S Aminomethyldihydrolipoylprotein  (cytosol)
   Genes: (WP_092221878.1 and WP_092221880.1) or (WP_092221878.1 and WP_092221880.1 and WP_092221882.1 and WP_092221886.1)
2. SER AL, EC 4.3.1.19
   L-Serine -> H+ + Pyruvate + Ammonia  (cytosol)
   Genes: WP_092222143.1
Subsystem: Glycine, serine and threonine metabolism

1. Glycine cleavage complex, EC 2.1.2.10
   5,6,7,8-Tetrahydrofolate + S Aminomethyldihydrolipoylprotein -> 5,10-Methylenetetrahydrofolate + Ammonium + Dihydrolipolprotein  (cytosol)
   Genes: WP_092225137.1 or (WP_092221882.1 and WP_092225137.1)
Subsystem: One carbon pool by folate

1. GGLUCT2
   5 L Glutamyl L alanine -> L-Alanine + 5-Oxoproline  (cytosol)
Subsystem: Membrane Metabolism

1. D-Glyceraldehyde dehydrogenase, EC 1.2.1.3
   D-Glyceraldehyde + H2O + NAD+ -> (R)-Glycerate + 2 H+ + NADH  (cytosol)
   Genes: WP_092219422.1
Subsystem: Glycerolipid metabolism

1. Glycerate kinase, EC 2.7.1.31
   ATP + (R)-Glycerate -> 3-Phospho-D-glycerate + ADP + H+  (cytosol)
   Genes: WP_092220135.1
2. Glycolate dehydrogenase (NAD), EC 1.1.1.79
   Glyoxylate + H+ + NADH -> Glycolate + NAD+  (cytosol)
   Genes: WP_092219809.1
Subsystem: Glyoxylate Metabolism

1. Hydroxylamine reductase, EC 1.7.99.1
   2 H+ + NADH + Hydroxylamine -> H2O + NAD+ + Ammonium  (cytosol)
   Genes: WP_092223373.1
2. NTRARz
   Nitrate + Reduced thioredoxin -> H2O + Nitrite + Oxidized thioredoxin  (cytosol)
   Genes: WP_092225094.1
Subsystem: Nitrite metabolism

1. 2-hydroxyhepta-2,4-diene-1,7-dioate isomerase
   2-Hydroxyhepta-2-4-dienedioate <-> 2-Oxohept-3-ene-1,7-dioate  (cytosol)
   Genes: WP_092223363.1
2. 2-oxo-hept-3-ene-1,7-dioate hydratase, EC 4.2.1.-
   H2O + 2-Oxohept-3-ene-1,7-dioate -> 2,4-Dihydroxyhept-2-enedioate  (cytosol)
Subsystem: Tyrosine metabolism

1. Hydroxymethylglutaryl-CoA lyase, EC 4.1.3.4
   Hydroxymethylglutaryl CoA -> Acetoacetate + Acetyl-CoA  (cytosol)
   Genes: WP_092220120.1
Subsystem: Terpenoid backbone biosynthesis

1. Potassium transport out via proton antiport
   Potassium [cytosol] + H+ [extracellular space] -> H+ [cytosol] + Potassium [extracellular space]
   Genes: WP_092225783.1
Subsystem: Channel-type facilitator

1. Alpha glucosidase, EC 3.2.1.20
   H2O + Maltose -> 2 D-Glucose  (cytosol)
   Genes: WP_092221592.1
Subsystem: Starch and sucrose metabolism

1. Mannose 1 phosphate guanylyltransferase, EC 2.7.7.13
   GTP + H+ + D-Mannose 1-phosphate -> GDP-D-mannose + Diphosphate  (cytosol)
   Genes: WP_092221476.1
2. D sorbitol dehydrogenase  D fructose producing, EC 1.1.1.15
   NAD+ + D-Sorbitol -> D-Fructose + H+ + NADH  (cytosol)
   Genes: WP_092226013.1
Subsystem: Fructose and mannose metabolism

1. Mehler reaction, EC 1.6.3.2
   H+ + NADPH + 0.5 O2 -> H2O + NADP+  (cytosol)
   Genes: WP_092225941.1
Subsystem: Photosynthesis

1. Myo Inositol 1 phosphate synthase, EC 5.5.1.4
   D-Glucose 6-phosphate -> 1D-myo-Inositol 1-phosphate  (cytosol)
   Genes: WP_092220417.1
Subsystem: Inositol phosphate metabolism

1. Methylmalonate-semialdehyde dehydrogenase (propanol), EC 1.2.1.87
   CoA + NAD+ + Propanal <-> H+ + NADH + Propanoyl-CoA  (cytosol)
   Genes: WP_092218647.1
Subsystem: 1 2 Propanediol Catabolism

1. Methylmalonate-semialdehyde dehydrogenase (malonic semialdehyde), EC 1.2.1.27
   CoA + Malonate semialdehyde + NAD+ -> Acetyl-CoA + CO2 + NADH  (cytosol)
   Genes: WP_092218647.1
Subsystem: Inositol Metabolism

1. MOTS
   Maltoheptaose -> Maltooligosyltrehalose  (cytosol)
2. MOTH
   H2O + Maltooligosyltrehalose -> Maltopentaose + Trehalose  (cytosol)
Subsystem: Sugar Metabolism

1. Ammomnium proton dissociation
   H+ + Ammonia <-> Ammonium  (cytosol)
   Genes: none (spontaneous)
Subsystem: Other

1. Nucleoside-triphosphatase (ATP), EC 3.6.4.9
   ATP + H2O -> ADP + H+ + Phosphate  (cytosol)
   Genes: WP_092218789.1 or WP_092220196.1 or WP_092223380.1
2. ATP maintenance requirement, EC 3.6.1.15, 3.6.1.3, 3.6.1.5
   ATP + H2O -> ADP + H+ + Phosphate  (cytosol)
   Genes: none (spontaneous)
Subsystem: Biomass and maintenance functions

1. Nitrite Reductase (hydroxylamine forming)
   5 H+ + Nitrite + 2 Ferredoxin (reduced form 4:2) -> H2O + 2 Ferredoxin (oxidized form 4:2) + Hydroxylamine  (cytosol)
Subsystem: Nitrate Reduction Pathway

1. PAPSSH, EC 3.6.2.2
   H2O + 3'-Phosphoadenylyl sulfate -> 2 H+ + Adenosine 3',5'-bisphosphate + Sulfate  (cytosol)
Subsystem: Sulfur metabolism

1. Pyruvate carboxylase, EC 6.4.1.1
   ATP + Bicarbonate + Pyruvate -> ADP + H+ + Oxaloacetate + Phosphate  (cytosol)
   Genes: WP_092221132.1 or WP_092225707.1 or (WP_092220556.1 and WP_092221132.1)
2. Pyruvate dehydrogenase (dihydrolipoamide dehydrogenase) reversible, EC 1.8.1.4
   NAD+ + Dihydrolipoamide -> H+ + NADH + Lipoamide  (cytosol)
   Genes: WP_092221886.1 or WP_092225985.1
Subsystem: TCA cycle

1. Pyruvate dehydrogenase (lipoamide), EC 1.2.4.1
   H+ + Pyruvate + Lipoamide -> CO2 + S-Acetyldihydrolipoamide  (cytosol)
   Genes: WP_092220200.1 or WP_092225985.1 or WP_092225993.1
2. Pyruvate dehydrogenase (dihydrolipoamide) reversible, EC 2.3.1.12
   CoA + S-Acetyldihydrolipoamide <-> Acetyl-CoA + Dihydrolipoamide  (cytosol)
   Genes: WP_092220202.1
Subsystem: Gluconeogenesis

1. PLIPA1E160, EC 3.1.1.32
   H2O + Phosphatidylethanolamine (dihexadecanoyl, n-C16:0) -> 2-Acyl-sn-glycero-3-phosphoethanolamine (n-C16:0) + H+ + Hexadecanoate (n-C16:0)  (cytosol)
2. PLIPA1E180, EC 3.1.1.32
   H2O + Phosphatidylethanolamine (dioctadecanoyl, n-C18:0) -> 2-Acyl-sn-glycero-3-phosphoethanolamine (n-C18:0) + H+ + Octadecanoate (n-C18:0)  (cytosol)
Subsystem: Fatty Acid Metabolism

1. Raffinose hydrolyzing enzyme, EC 3.2.1.26
   H2O + Raffinose -> D-Fructose + Melibiose  (cytosol)
   Genes: WP_092221730.1
Subsystem: Raffinose Metabolism

1. Sucrose phosphate synthase, EC 2.4.1.14
   D-Fructose 6-phosphate + UDPglucose -> H+ + Sucrose 6-phosphate + UDP  (cytosol)
   Genes: WP_092224290.1
2. Sucrose-phosphate phosphatase, EC 3.1.3.24
   H2O + Sucrose 6-phosphate -> Phosphate + Sucrose  (cytosol)
   Genes: WP_092224288.1
Subsystem: Glycogen and sucrose metabolism

1. Serine-pyruvate aminotransferase, EC 2.6.1.51
   Pyruvate + L-Serine <-> L-Alanine + Hydroxypyruvate  (cytosol)
   Genes: WP_092220122.1
Subsystem: Alanine, aspartate and glutamate metabolism

1. Succinyl-coA reductase (NADPH), EC 1.2.1.76
   H+ + NADPH + Succinyl-CoA <-> CoA + NADP+ + Succinic semialdehyde  (cytosol)
   Genes: WP_092223930.1
Subsystem: Oxidoreduction of electron transfer metabolites

1. Succinate transport via ABC system
   ATP [cytosol] + H2O [cytosol] + Succinate [extracellular space] -> ADP [cytosol] + H+ [cytosol] + Phosphate [cytosol] + Succinate [cytosol]
   Genes: WP_092225157.1
Subsystem: SUCC transport

1. Ferredoxin-sulfite reductase, EC 1.8.7.1
   8 H+ + Sulfite + 6 Reduced ferredoxin -> 3 H2O + Hydrogen sulfide + 6 Oxidized ferredoxin  (cytosol)
Subsystem: Sulfur Cysteine and methionine metabolism

1. DTDP-4-dehydrorhamnose reductase, EC 1.1.1.133
   DTDP-L-rhamnose + NADP+ <-> DTDP-4-dehydro-6-deoxy-L-mannose + H+ + NADPH  (cytosol)
   Genes: WP_092218964.1
Subsystem: Lipopolysaccharide biosynthesis

1. L-threonine transport via ABC system
   ATP [cytosol] + H2O [cytosol] + L-Threonine [extracellular space] -> ADP [cytosol] + H+ [cytosol] + Phosphate [cytosol] + L-Threonine [cytosol]
   Genes: (WP_092219684.1 and WP_092219901.1 and WP_092221760.1 and WP_092225417.1 and WP_092225870.1) or (WP_092221754.1 and WP_092221756.1 and WP_092221758.1 and WP_092221813.1 and WP_092225423.1)
Subsystem: ATP-driven transport

1. Thiaminase, EC 3.5.99.2
   H2O + Thiamin -> 4-Amino-5-hydroxymethyl-2-methylpyrimidine + 4-Methyl-5-(2-hydroxyethyl)-thiazole + H+  (cytosol)
Subsystem: Thiamine metabolism

1. Urease, EC 3.5.1.5
   2 H+ + H2O + Urea -> CO2 + 2 Ammonium  (cytosol)
Subsystem: UREA CYCLE